2-deoxy-D-ribose 1-phosphate degradation in Streptococcus australis ATCC 700641

Class: Carbohydrate degradation. Proteins placed by automatic annotation (unreviewed entries).

Sub-pathway: D-glyceraldehyde 3-phosphate and acetaldehyde from 2-deoxy-alpha-D-ribose 1-phosphate
Step 2 of 2: deoxyribose-phosphate aldolase (EC 4.1.2.4). Genes: deoC (HMPREF9421_1102, E7SC43)
  2-deoxy-D-ribose 5-phosphate = D-glyceraldehyde 3-phosphate + acetaldehyde [RHEA:12821]
